Riboflavin biosynthesis in Streptomyces spongiae

Class: Cofactor biosynthesis. Proteins placed by automatic annotation (unreviewed entries).

Sub-pathway: 2-hydroxy-3-oxobutyl phosphate from D-ribulose 5-phosphate
Step 1 of 1: 3,4-dihydroxy-2-butanone-4-phosphate synthase (EC 4.1.99.12); GTP cyclohydrolase II (EC 3.5.4.25). Genes: ribB (FNH08_46240, A0A5N8XY57)
  D-ribulose 5-phosphate = (2S)-2-hydroxy-3-oxobutyl phosphate + formate + H(+) [RHEA:18457]
  GTP + 4 H2O = 2,5-diamino-6-hydroxy-4-(5-phosphoribosylamino)-pyrimidine + formate + 2 phosphate + 3 H(+) [RHEA:23704]

Sub-pathway: 5-amino-6-(D-ribitylamino)uracil from GTP
Step 1 of 4: GTP cyclohydrolase II (EC 3.5.4.25). Genes: ribA (FNH08_36010, A0A5N8XSH7), ribA (FNH08_41830, A0A5N8XVR6)
  GTP + 4 H2O = 2,5-diamino-6-hydroxy-4-(5-phosphoribosylamino)-pyrimidine + formate + 2 phosphate + 3 H(+) [RHEA:23704]
Step 2 of 4: diaminohydroxyphosphoribosylaminopyrimidine deaminase (EC 3.5.4.26); 5-amino-6-(5-phosphoribosylamino)uracil reductase (EC 1.1.1.193). Genes: FNH08_41820 (A0A5N8XXM9)
  2,5-diamino-6-hydroxy-4-(5-phosphoribosylamino)-pyrimidine + H2O + H(+) = 5-amino-6-(5-phospho-D-ribosylamino)uracil + NH4(+) [RHEA:21868]
  5-amino-6-(5-phospho-D-ribitylamino)uracil + NADP(+) = 5-amino-6-(5-phospho-D-ribosylamino)uracil + NADPH + H(+) [RHEA:17845]

Sub-pathway: riboflavin from 2-hydroxy-3-oxobutyl phosphate and 5-amino-6-(D-ribitylamino)uracil
Step 1 of 2: 6,7-dimethyl-8-ribityllumazine synthase (EC 2.5.1.78). Genes: ribH (FNH08_34530, A0A5N8XSS1)
  (2S)-2-hydroxy-3-oxobutyl phosphate + 5-amino-6-(D-ribitylamino)uracil = 6,7-dimethyl-8-(1-D-ribityl)lumazine + phosphate + 2 H2O + H(+) [RHEA:26152]
